Non-homologous end joining
Organism: Rattus norvegicus. WikiPathways WP438.
This pathway was inferred from Homo sapiens pathway WP438.gpml (WP438_r137260) with a 100.0% conversion rate.
Classified as: DNA repair pathway; non-homologous end joining pathway of double-strand break repair

Non-homologous end joining (NHEJ) is a pathway that repairs double-strand breaks in DNA. NHEJ is referred to as "non-homologous" because the break ends are directly ligated without the need for a homologous template, in contrast to homologous recombination, which requires a homologous sequence to guide repair. NHEJ involves binding of the KU heterodimer to double-stranded DNA ends, recruitment of DNA-PKcs (MRX complex in yeast), processing of ends, and recruitment of the DNA ligase IV (LIG4)-XRCC4 complex, which brings about ligation.

NHEJ typically utilizes short homologous DNA sequences called microhomologies to guide repair. These microhomologies are often present in single-stranded overhangs on the ends of double-strand breaks. When the overhangs are perfectly compatible, NHEJ usually repairs the break accurately. Imprecise repair leading to loss of nucleotides can also occur, but is much more common when the overhangs are not compatible. Inappropriate NHEJ can lead to translocations and telomere fusion, hallmarks of tumor cells. NHEJ is evolutionarily conserved throughout all kingdoms of life and is the predominant double-strand break repair pathway in mammalian cells.

Adapted from Wikipedia, KEGG, and REPAIRtoire.

This pathway is part the CPTAC Assay Portal.


Genes and proteins (10): Prkdc, Wrn, Xrcc5, Xrcc6, Lig4, Xrcc4, Nhej1, Poll, Polm, Dclre1c

Diagram labels: Double-strand break; End binding; Auto-phosphorylation and end processing; Alt 1: Processing with Artemis; Alt 3: Processing with polymerase lambda; Alt 2: Processing with polymerase mu; Gap filling; Ligation
References:
- Wyman C et al. (2006) DNA double-strand break repair: all's well that ends well. Annu Rev Genet. PMID 16895466
- KEGG https://www.genome.jp/dbget-bin/www_bget?pathway+hsa03450. KEGG Pathway hsa03450
- REPAIRtoire Nonhomologous end-joining REPAIRtoire. URL https://repairtoire.genesilico.pl/Pathway/8/